Wybutosine-tRNA(Phe) biosynthesis in Anser brachyrhynchus

Class: tRNA modification. Proteins placed by automatic annotation (unreviewed entries).

Member: tRNA 4-demethylwyosine synthase (AdoMet-dependent) (EC 4.1.3.44). Genes: ENSABRG00000007318.1 (A0A8B9BQZ9)
  N(1)-methylguanosine(37) in tRNA(Phe) + pyruvate + S-adenosyl-L-methionine = 4-demethylwyosine(37) in tRNA(Phe) + 5'-deoxyadenosine + L-methionine + CO2 + H2O [RHEA:36347]
Member: tRNA(Phe) 7-[(3-amino-3-carboxypropyl)-4-demethylwyosine(37)-N(4)]-methyltransferase (EC 2.1.1.282). Genes: TYW3 (A0A8B9CJ15)
  4-demethyl-7-[(3S)-3-amino-3-carboxypropyl]wyosine(37) in tRNA(Phe) + S-adenosyl-L-methionine = 7-[(3S)-3-amino-3-carboxypropyl]wyosine(37) in tRNA(Phe) + S-adenosyl-L-homocysteine + H(+) [RHEA:36635]
Member: tRNA(Phe) [7-(3-amino-3-carboxypropyl)wyosine(37)-O]-methyltransferase (EC 2.1.1.290); tRNA(Phe) {7-[3-amino-3-(methoxycarbonyl)propyl]wyosine(37)-N}-methoxycarbonyltransferase (EC 2.3.1.231). Genes: LCMT2 (A0A8B9BAK4)
  7-[(3S)-3-amino-3-carboxypropyl]wyosine(37) in tRNA(Phe) + S-adenosyl-L-methionine = 7-[(3S)-(3-amino-3-methoxycarbonyl)propyl]wyosine(37) in tRNA(Phe) + S-adenosyl-L-homocysteine [RHEA:36903]
  7-[(3S)-(3-amino-3-methoxycarbonyl)propyl]wyosine(37) in tRNA(Phe) + S-adenosyl-L-methionine + CO2 = wybutosine(37) in tRNA(Phe) + S-adenosyl-L-homocysteine + 2 H(+) [RHEA:37119]
